Quorum sensing - Beutenbergia cavernae
KEGG pathway bcv02024
Organism: Beutenbergia cavernae (Prokaryotes > Bacteria > Actinomycetota > Beutenbergia)
Projected from a reference pathway through KEGG orthologs, so not all of it need apply to this organism.
Class: Cellular Processes > Cellular community - prokaryotes

Quorum sensing (QS) is a regulatory system that allows bacteria to share information about cell density and adjust gene expression accordingly. All QS bacteria produce and release chemical signal molecules called autoinducers (AIs) that increase in concentration as a function of cell density. The most commonly studied AIs belong to one of the following three categories: acylated homoserine lactones, also referred to as AI-1, used by Gram-negative bacteria; peptide signals, used by Gram-positive bacteria; and AI-2, used by both Gram-negative and Gram-positive bacteria. QS can be divided into at least 4 steps: production of AIs by the bacterial cell; release of AIs, either actively or passively, into the surrounding environment; recognition of AIs by specific receptors; and leading to changes in gene regulation once they exceed a threshold concentration. The processes controlled by QS include virulence, competence, conjugation, antibiotic production, motility, sporulation, and biofilm formation.

Genes:
Bcav_2227: anthranilate synthase component I [K01657; EC 4.1.3.27]
Bcav_1906: phospho-2-dehydro-3-deoxyheptonate aldolase [K01626; EC 2.5.1.54]
Bcav_0576: phospho-2-dehydro-3-deoxyheptonate aldolase [K01626; EC 2.5.1.54]
Bcav_3778: two component transcriptional regulator, winged helix family [K07667]
Bcav_2207: Extracellular ligand-binding receptor [K01999]
Bcav_2203: inner-membrane translocator [K01997]
Bcav_2204: inner-membrane translocator [K01998]
Bcav_2205: ABC transporter related [K01995]
Bcav_2206: ABC transporter related [K01996]
Bcav_3394: metallophosphoesterase [K20276]
Bcav_1759: Fibronectin type III domain protein [K20276]
Bcav_0767: conserved repeat domain protein [K20276]
Bcav_0957: PA14 domain protein [K20276]
Bcav_2594: AMP-dependent synthetase and ligase [K01897; EC 6.2.1.3]
Bcav_1901: AMP-dependent synthetase and ligase [K01897; EC 6.2.1.3]
Bcav_0608: transcriptional regulator, Crp/Fnr family [K10914]
Bcav_3657: 4-phytase [K15580]
Bcav_3340: 4-phytase [K15580]
Bcav_3659: binding-protein-dependent transport systems inner membrane component [K15581]
Bcav_3341: binding-protein-dependent transport systems inner membrane component [K15581]
Bcav_3660: binding-protein-dependent transport systems inner membrane component [K15582]
Bcav_3342: binding-protein-dependent transport systems inner membrane component [K15582]
Bcav_2194: ABC transporter related [K10823, K15583]
Bcav_0164: extracellular solute-binding protein family 5 [K02035]
Bcav_1797: extracellular solute-binding protein family 5 [K02035]
Bcav_3498: extracellular solute-binding protein family 5 [K02035]
Bcav_0469: extracellular solute-binding protein family 5 [K02035]
Bcav_1397: extracellular solute-binding protein family 5 [K02035]
Bcav_3400: extracellular solute-binding protein family 5 [K02035]
Bcav_2197: extracellular solute-binding protein family 5 [K02035]
Bcav_3449: extracellular solute-binding protein family 5 [K02035]
Bcav_0595: extracellular solute-binding protein family 5 [K02035]
Bcav_2728: extracellular solute-binding protein family 5 [K02035]
Bcav_0038: extracellular solute-binding protein family 5 [K02035]
Bcav_1398: extracellular solute-binding protein family 5 [K02035]
Bcav_0163: binding-protein-dependent transport systems inner membrane component [K02033]
Bcav_1796: binding-protein-dependent transport systems inner membrane component [K02033]
Bcav_3499: binding-protein-dependent transport systems inner membrane component [K02033]
Bcav_3401: binding-protein-dependent transport systems inner membrane component [K02033]
Bcav_0039: binding-protein-dependent transport systems inner membrane component [K02033]
Bcav_1399: binding-protein-dependent transport systems inner membrane component [K02033]
Bcav_3451: binding-protein-dependent transport systems inner membrane component [K02033]
Bcav_0596: binding-protein-dependent transport systems inner membrane component [K02033]
Bcav_0470: binding-protein-dependent transport systems inner membrane component [K02033]
Bcav_2727: binding-protein-dependent transport systems inner membrane component [K02033]
Bcav_2196: binding-protein-dependent transport systems inner membrane component [K02033]
Bcav_1795: binding-protein-dependent transport systems inner membrane component [K02034]
Bcav_0162: binding-protein-dependent transport systems inner membrane component [K02034]
Bcav_3500: binding-protein-dependent transport systems inner membrane component [K02034]
Bcav_3402: binding-protein-dependent transport systems inner membrane component [K02034]
Bcav_0040: binding-protein-dependent transport systems inner membrane component [K02034]
Bcav_2195: binding-protein-dependent transport systems inner membrane component [K02034]
Bcav_3450: binding-protein-dependent transport systems inner membrane component [K02034]
Bcav_0597: binding-protein-dependent transport systems inner membrane component [K02034]
Bcav_0471: binding-protein-dependent transport systems inner membrane component [K02034]
Bcav_2726: binding-protein-dependent transport systems inner membrane component [K02034]
Bcav_1400: ABC transporter related [K02031]
Bcav_1794: ABC transporter related [K02031]
Bcav_1120: ABC transporter related [K02031]
Bcav_2725: oligopeptide/dipeptide ABC transporter, ATPase subunit [K02031]
Bcav_0041: ABC transporter related [K02031]
Bcav_0598: ABC transporter related [K02031]
Bcav_3343: ABC transporter related [K02031]
Bcav_0472: ABC transporter related [K02031]
Bcav_3501: ABC transporter related [K02031]
Bcav_3403: ABC transporter related [K02031]
Bcav_0161: oligopeptide/dipeptide ABC transporter, ATPase subunit [K02031]
Bcav_2724: oligopeptide/dipeptide ABC transporter, ATPase subunit [K02032]
Bcav_3447: ABC transporter related [K02032]
Bcav_0160: oligopeptide/dipeptide ABC transporter, ATPase subunit [K02032]
Bcav_4222: 60 kDa inner membrane insertion protein [K03217]
Bcav_3163: preprotein translocase, SecE subunit [K03073]
Bcav_2168: preprotein translocase, SecG subunit [K03075]
Bcav_3123: preprotein translocase, SecY subunit [K03076]
Bcav_1995: preprotein translocase, YajC subunit [K03210]
Bcav_1246: preprotein translocase, SecA subunit [K03070; EC 7.4.2.8]
Bcav_2548: signal recognition particle-docking protein FtsY [K03110]
Bcav_2543: signal recognition particle protein [K03106; EC 3.6.5.4]
